AMP biosynthesis via de novo pathway in Pseudooceanicola marinus

Class: Purine metabolism. Proteins placed by automatic annotation (unreviewed entries).

Sub-pathway: AMP from IMP
Step 1 of 2: adenylosuccinate synthase (EC 6.3.4.4). Genes: purA (PSM7751_00059, A0A1X6Y572)
  IMP + L-aspartate + GTP = N(6)-(1,2-dicarboxyethyl)-AMP + GDP + phosphate + 2 H(+) [RHEA:15753]
Step 2 of 2: adenylosuccinate lyase (EC 4.3.2.2). Genes: purB (PSM7751_01168, A0A1X6YTM5)
  N(6)-(1,2-dicarboxyethyl)-AMP = fumarate + AMP [RHEA:16853]
  (2S)-2-[5-amino-1-(5-phospho-beta-D-ribosyl)imidazole-4-carboxamido]succinate = 5-amino-1-(5-phospho-beta-D-ribosyl)imidazole-4-carboxamide + fumarate [RHEA:23920]
